Path2Models BMID000000141553: genome-scale metabolic model of Thioalkalivibrio sp. (strain K90mix)
Generated automatically from KEGG and MetaCyc with the SuBliMinaL Toolbox for the Path2Models project (PMID 24180668). The file also holds 1579 placeholder transport steps without genes, one for each metabolite, which are not listed.

The model has 1585 reactions, 3097 metabolites and 1222 genes. Metabolites by compartment: intracellular 1532, extracellular 1532, biomass 33.
The model assigns no subsystems; reactions are grouped by the KEGG pathway of their KEGG reaction, so a group may be only a fragment of its pathway. Arrows are two-way because the pipeline did not curate directions.

Subsystems (reactions, genes):
- Reactions with no subsystem: 599, 416
- Purine metabolism: 85, 101
- Pyrimidine metabolism: 61, 67
- Porphyrin and chlorophyll metabolism: 55, 69
- Fatty acid biosynthesis: 44, 14
- Arginine and proline metabolism: 44, 58
- Cysteine and methionine metabolism: 37, 33
- Glycolysis / Gluconeogenesis: 36, 53
- Pyruvate metabolism: 36, 47
- Glycine, serine and threonine metabolism: 34, 43
- Phenylalanine, tyrosine and tryptophan biosynthesis: 29, 38
- Amino sugar and nucleotide sugar metabolism: 28, 38
- Folate biosynthesis: 28, 25
- Alanine, aspartate and glutamate metabolism: 27, 42
- Citrate cycle (TCA cycle): 26, 27
- One carbon pool by folate: 26, 21
- Aminoacyl-tRNA biosynthesis: 26, 51
- Methane metabolism: 24, 46
- Carbon fixation pathways in prokaryotes: 24, 41
- Glyoxylate and dicarboxylate metabolism: 24, 39
- Valine, leucine and isoleucine biosynthesis: 24, 21
- Carbon fixation in photosynthetic organisms: 23, 37
- Ubiquinone and other terpenoid-quinone biosynthesis: 22, 18
- Nitrogen metabolism: 21, 27
- Lipopolysaccharide biosynthesis: 21, 29
- Pantothenate and CoA biosynthesis: 20, 29
- Nicotinate and nicotinamide metabolism: 20, 22
- Glutathione metabolism: 18, 23
- Terpenoid backbone biosynthesis: 18, 23
- Biotin metabolism: 18, 17
- Histidine metabolism: 17, 23
- Fructose and mannose metabolism: 16, 19
- Starch and sucrose metabolism: 16, 22
- Lysine biosynthesis: 16, 22
- Pentose phosphate pathway: 15, 24
- Glycerophospholipid metabolism: 15, 24
- Vitamin B6 metabolism: 15, 12
- Peptidoglycan biosynthesis: 14, 19
- Sulfur metabolism: 13, 23
- Riboflavin metabolism: 13, 16
- Phenylalanine metabolism: 12, 12
- Thiamine metabolism: 11, 12
- Valine, leucine and isoleucine degradation: 10, 8
- Galactose metabolism: 9, 10
- Tyrosine metabolism: 9, 6
- Butanoate metabolism: 9, 15
- Biosynthesis of unsaturated fatty acids: 8, 8
- Chlorocyclohexane and chlorobenzene degradation: 8, 8
- Cyanoamino acid metabolism: 7, 12
- Lysine degradation: 7, 4
- Tryptophan metabolism: 7, 8
- Styrene degradation: 7, 5
- C5-Branched dibasic acid metabolism: 6, 11
- Selenocompound metabolism: 6, 5
- D-Glutamine and D-glutamate metabolism: 6, 16
- Dioxin degradation: 6, 3
- Lipoic acid metabolism: 6, 4
- Inositol phosphate metabolism: 5, 8
- Propanoate metabolism: 5, 7
- Glycerolipid metabolism: 5, 9
- Phenylpropanoid biosynthesis: 5, 3
- Glucosinolate biosynthesis: 4, 3
- Benzoate degradation: 4, 3
- Streptomycin biosynthesis: 4, 8
- Toluene degradation: 4, 3
- Aminobenzoate degradation: 4, 3
- Carotenoid biosynthesis: 4, 3
- Taurine and hypotaurine metabolism: 4, 4
- Pentose and glucuronate interconversions: 3, 6
- Fatty acid degradation: 3, 3
- beta-Alanine metabolism: 3, 6
- Chloroalkane and chloroalkene degradation: 3, 4
- D-Arginine and D-ornithine metabolism: 3, 1
- D-Alanine metabolism: 3, 6
- Butirosin and neomycin biosynthesis: 3, 3
- Arachidonic acid metabolism: 3, 4
- Nitrotoluene degradation: 3, 1
- Steroid biosynthesis: 3, 1
- Sesquiterpenoid and triterpenoid biosynthesis: 3, 1
- Ascorbate and aldarate metabolism: 2, 3
- Novobiocin biosynthesis: 2, 5
- Isoquinoline alkaloid biosynthesis: 2, 3
- Tropane, piperidine and pyridine alkaloid biosynthesis: 2, 3
- Fluorobenzoate degradation: 2, 1
- Xylene degradation: 2, 2
- Flavonoid biosynthesis: 1, 2
- Stilbenoid, diarylheptanoid and gingerol biosynthesis: 1, 2
- Benzoxazinoid biosynthesis: 1, 4
- Tetracycline biosynthesis: 1, 4
- Aflatoxin biosynthesis: 1, 4
- Fatty acid elongation: 1, 2
- Zeatin biosynthesis: 1, 1
- Ethylbenzene degradation: 1, 1
- Biosynthesis of ansamycins: 1, 1
- Geraniol degradation: 1, 1
- Biosynthesis of type II polyketide products: 1, 1
- Retinol metabolism: 1, 1
- Drug metabolism - other enzymes: 1, 1

Biomass reaction BIOMASS_REACTION: glycine + L-tyrosine zwitterion + L-aspartate(1-) + L-lysinium(1+) + L-threonine zwitterion + L-isoleucine zwitterion + L-leucine zwitterion + L-valine zwitterion + L-argininium(1+) + L-asparagine zwitterion + glutamate(1-) + L-glutamine zwitterion + L-proline + L-histidine zwitterion + L-alanine zwitterion + L-serine + L-cysteine zwitterion + L-methionine zwitterion + L-phenylalanine + L-tryptophan zwitterion + AMP + GMP(3-) + CMP + UMP(2-) + dAMP + dGMP(2-) + dCMP(2-) + dTMP + glycogen + ATP => ADP + phosphate + biomass